Protoheme biosynthesis in Tenacibaculum jejuense

Class: Porphyrin-containing compound metabolism. Proteins placed by automatic annotation (unreviewed entries).

Sub-pathway: protoheme from protoporphyrin-IX
Step 1 of 1: protoporphyrin ferrochelatase (EC 4.98.1.1); coproporphyrin ferrochelatase (EC 4.99.1.9). Genes: hemH (TJEJU_1676, A0A238U8B0)
  heme b + 2 H(+) = protoporphyrin IX + Fe(2+) [RHEA:22584]
  Fe-coproporphyrin III + 2 H(+) = coproporphyrin III + Fe(2+) [RHEA:49572]
